Secondary metabolism > phenolics > flavonoid biosynthesis > dihydroflavonols > flavonoid 3'-hydroxylase
Ceratophyllum demersum, MapMan bin assignment (PLAZA 5.0)

Identifier: 9.2.2.5.1
Parent bin: Secondary metabolism > phenolics > flavonoid biosynthesis > dihydroflavonols

Genes assigned to this bin (1):
- CDE04G1329
